Organism: Oryza sativa ssp. indica
Source: MapMan bin assignment (PLAZA 5.0)

Genes assigned to this bin (1):
- OsR498G0101437600.01

MapMan bin: RNA processing > organelle machinery > RNA modification > C-to-U RNA editing > PPR-type RNA editing factor activities > RNA editing factor (MEF7)
Identifier: 16.11.3.3.4.5
Parent bin: RNA processing > organelle machinery > RNA modification > C-to-U RNA editing > PPR-type RNA editing factor activities
